LPS core biosynthesis in Thioclava atlantica

Class: Bacterial outer membrane biogenesis. Proteins placed by automatic annotation (unreviewed entries).

Member: lipid IVA 3-deoxy-D-manno-octulosonic acid transferase (EC 2.4.99.12). Genes: DW2_11016 (A0A085TVI4), DW2_06553 (A0A085TY04)
  lipid IVA (E. coli) + CMP-3-deoxy-beta-D-manno-octulosonate = alpha-Kdo-(2->6)-lipid IVA (E. coli) + CMP + H(+) [RHEA:28066]
